A KEGG organism pathway
Organism: Torulaspora delbrueckii (Eukaryotes > Fungi > Ascomycetes > Saccharomycetes)
Projected from a reference pathway through KEGG orthologs, so not all of it need apply to this organism.

Reactions
- L-Cysteate => Taurine. L-Cysteate <=> Taurine + CO2 (R01682, EC 4.1.1.15). Catalysed by glutamate decarboxylase: TDEL0B00960 (TDEL_0B00960).
- L-Glutamate => 2-Oxoglutarate. L-Glutamate + NAD+ + H2O <=> 2-Oxoglutarate + Ammonia + NADH + H+ (R00243, EC 1.4.1.2). Catalysed by glutamate dehydrogenase: TDEL0A01090 (TDEL_0A01090).
- Taurine => 5-L-Glutamyl-taurine. (5-L-Glutamyl)-peptide + Taurine <=> Peptide + 5-L-Glutamyl-taurine (R01687, EC 2.3.2.2). Catalysed by gamma-glutamyltranspeptidase / glutathione hydrolase: TDEL0G03750 (TDEL_0G03750).
- 3-Sulfino-L-alanine => Hypotaurine. 3-Sulfino-L-alanine <=> Hypotaurine + CO2 (R02466, EC 4.1.1.15). Catalysed by glutamate decarboxylase: TDEL0B00960.

This pathway is Taurine and hypotaurine metabolism - Torulaspora delbrueckii.
KEGG pathway tdl00430
Class: Metabolism > Metabolism of other amino acids
